Organism: Lolium perenne
Source: MapMan bin assignment (PLAZA 5.0)

Genes assigned to this bin (4):
V3.Lp_chr1_0G11904, V3.Lp_chr3_0G11702, V3.Lp_chr4_0G21870, V3.Lp_chr5_0G2950

MapMan bin: Protein homeostasis > proteolysis > serine-type peptidase activities > chloroplast Clp-type protease complex > proteolytic core component ClpP1/3-6
Identifier: 19.4.2.9.1
Parent bin: Protein homeostasis > proteolysis > serine-type peptidase activities > chloroplast Clp-type protease complex
